LPS lipid A biosynthesis in Marivita geojedonensis

Class: Bacterial outer membrane biogenesis. Proteins placed by automatic annotation (unreviewed entries).

Member: glucosamine-1-phosphate N-acetyltransferase (EC 2.3.1.157); UDP-N-acetylglucosamine diphosphorylase (EC 2.7.7.23). Genes: glmU (MGEO_05695, A0A1X4NNR0)
  alpha-D-glucosamine 1-phosphate + acetyl-CoA = N-acetyl-alpha-D-glucosamine 1-phosphate + CoA + H(+) [RHEA:13725]
  N-acetyl-alpha-D-glucosamine 1-phosphate + UTP + H(+) = UDP-N-acetyl-alpha-D-glucosamine + diphosphate [RHEA:13509]
Member: UDP-3-O-(3-hydroxymyristoyl)glucosamine N-acyltransferase (EC 2.3.1.191). Genes: lpxD (MGEO_09095, A0A1X4NLV6)
  a UDP-3-O-[(3R)-3-hydroxyacyl]-alpha-D-glucosamine + a (3R)-hydroxyacyl-[ACP] = a UDP-2-N,3-O-bis[(3R)-3-hydroxyacyl]-alpha-D-glucosamine + holo-[ACP] + H(+) [RHEA:53836]
